Organism: Mus musculus (translated from human by orthology)

Regulation collected from pathway and interaction resources:
- E2f4 (Transcription factor E2F4) regulates transcription of [this gene product] [HTRIdb; PMID 17531812]
- Foxp3 (Forkhead box protein P3) regulates transcription of [this gene product] [HTRIdb; PMID 20554955]

Target: Igsf6
Identifier: P0C6B7
Protein name: Immunoglobulin superfamily member 6